Phosphatidylcholine biosynthesis in Jacana jacana

Class: Phospholipid metabolism. Proteins placed by automatic annotation (unreviewed entries).

Sub-pathway: phosphatidylcholine from phosphocholine
Step 1 of 2: choline-phosphate cytidylyltransferase (EC 2.7.7.15). Genes: Pcyt1a (JACJAC_R02991, A0A7L2Z3G5), Pcyt1b (JACJAC_R03844, A0A7L2Z4F1)
  phosphocholine + CTP + H(+) = CDP-choline + diphosphate [RHEA:18997]

Not placed at a step:
Member. Genes: Pemt (JACJAC_R04918, A0A7L2YKR8)
  1-hexadecanoyl-2-(4Z,7Z,10Z,13Z,16Z,19Z-docosahexaenoyl)-sn-glycero-3-phospho-N-methylethanolamine + S-adenosyl-L-methionine = 1-hexadecanoyl-2-(4Z,7Z,10Z,13Z,16Z,19Z-docosahexaenoyl)-sn-glycero-3-phospho-N,N-dimethylethanolamine + S-adenosyl-L-homocysteine + H(+) [RHEA:70767]
  1,2-di-(9Z,12Z-octadecadienoyl)-sn-glycero-3-phospho-N-methylethanolamine + S-adenosyl-L-methionine = 1,2-di-(9Z,12Z-octadecadienoyl)-sn-glycero-3-phospho-N,N-dimethylethanolamine + S-adenosyl-L-homocysteine + H(+) [RHEA:70743]
  1-hexadecanoyl-2-(4Z,7Z,10Z,13Z,16Z,19Z-docosahexaenoyl)-sn-glycero-3-phosphoethanolamine + S-adenosyl-L-methionine = 1-hexadecanoyl-2-(4Z,7Z,10Z,13Z,16Z,19Z-docosahexaenoyl)-sn-glycero-3-phospho-N-methylethanolamine + S-adenosyl-L-homocysteine + H(+) [RHEA:70763]
  1,2-di-(9Z,12Z-octadecadienoyl)-sn-glycero-3-phosphoethanolamine + S-adenosyl-L-methionine = 1,2-di-(9Z,12Z-octadecadienoyl)-sn-glycero-3-phospho-N-methylethanolamine + S-adenosyl-L-homocysteine + H(+) [RHEA:70739]
  1,2-di-(9Z-octadecenoyl)-sn-glycero-3-phospho-N-methylethanolamine + S-adenosyl-L-methionine = 1,2-di-(9Z-octadecenoyl)-sn-glycero-3-phospho-N,N-dimethylethanolamine + S-adenosyl-L-homocysteine + H(+) [RHEA:46112]
  1,2-di-(9Z,12Z-octadecadienoyl)-sn-glycero-3-phospho-N,N-dimethylethanolamine + S-adenosyl-L-methionine = 1,2-di-(9Z,12Z-octadecadienoyl)-sn-glycero-3-phosphocholine + S-adenosyl-L-homocysteine + H(+) [RHEA:70747]
  1,2-di-(9Z-octadecenoyl)-sn-glycero-3-phosphoethanolamine + S-adenosyl-L-methionine = 1,2-di-(9Z-octadecenoyl)-sn-glycero-3-phospho-N-methylethanolamine + S-adenosyl-L-homocysteine + H(+) [RHEA:70619]
  1,2-di-(9Z,12Z,15Z-octadecatrienoyl)-sn-glycero-3-phospho-N-methylethanolamine + S-adenosyl-L-methionine = 1,2-di-(9Z,12Z,15Z-octadecatrienoyl)-sn-glycero-3-phospho-N,N-dimethylethanolamine + S-adenosyl-L-homocysteine + H(+) [RHEA:70755]
  1,2-di-(9Z,12Z,15Z-octadecatrienoyl)-sn-glycero-3-phospho-N,N-dimethylethanolamine + S-adenosyl-L-methionine = 1,2-di-(9Z,12Z,15Z-octadecatrienoyl)-sn-glycero-3-phosphocholine + S-adenosyl-L-homocysteine + H(+) [RHEA:70759]
  1-hexadecanoyl-2-(4Z,7Z,10Z,13Z,16Z,19Z-docosahexaenoyl)-sn-glycero-3-phospho-N,N-dimethylethanolamine + S-adenosyl-L-methionine = 1-hexadecanoyl-2-(4Z,7Z,10Z,13Z,16Z,19Z-docosahexaenoyl)-sn-glycero-3-phosphocholine + S-adenosyl-L-homocysteine + H(+) [RHEA:70771]
  1,2-di-(9Z,12Z,15Z-octadecatrienoyl)-sn-glycero-3-phosphoethanolamine + S-adenosyl-L-methionine = 1,2-di-(9Z,12Z,15Z-octadecatrienoyl)-sn-glycero-3-phospho-N-methylethanolamine + S-adenosyl-L-homocysteine + H(+) [RHEA:70751]
  1,2-di-(9Z-octadecenoyl)-sn-glycero-3-phospho-N,N-dimethylethanolamine + S-adenosyl-L-methionine = 1,2-di-(9Z-octadecenoyl)-sn-glycero-3-phosphocholine + S-adenosyl-L-homocysteine + H(+) [RHEA:70623]
